Organism: Aegilops tauschii
Source: MapMan bin assignment (PLAZA 5.0)

Genes assigned to this bin (3):
- AET2Gv20948700
- AET7Gv20894800
- AET7Gv20894900

MapMan bin: Phytohormone action > gibberellin > biosynthesis > ent-kaurenoic acid oxidase
Identifier: 11.6.1.4
Parent bin: Phytohormone action > gibberellin > biosynthesis
